FoF1-type ATP synthase in Denitrovibrio acetiphilus DSM 12809

Genome GCF_000025725.1 (Deferribacterota); 9 of 12 orthologous groups present.

- AtpA, FoF1-type ATP synthase, alpha subunit (COG0056; EC 7.1.2.2): DACET_RS04435 (WP_013010192.1, 502 aa)
- AtpD, FoF1-type ATP synthase, beta subunit (COG0055; EC 7.1.2.2): DACET_RS04445 (WP_013010194.1, 467 aa)
- AtpG, FoF1-type ATP synthase, gamma subunit (COG0224; EC 7.1.2.2): DACET_RS04440 (WP_013010193.1, 289 aa)
- AtpH, FoF1-type ATP synthase, delta subunit (COG0712; EC 7.1.2.2): DACET_RS04430 (WP_013010191.1, 178 aa)
- AtpC, FoF1-type ATP synthase, epsilon subunit (COG0355; EC 7.1.2.2): DACET_RS04450 (WP_013010195.1, 140 aa)
- AtpB, FoF1-type ATP synthase, membrane subunit a (COG0356; EC 7.1.2.2): DACET_RS02345 (WP_013009807.1, 223 aa)
- AtpF, FoF1-type ATP synthase, membrane subunit b or b' (COG0711; EC 7.1.2.2): DACET_RS04420 (WP_013010189.1, 140 aa), DACET_RS04425 (WP_013010190.1, 190 aa)
- AtpE, FoF1-type ATP synthase, membrane subunit c/Archaeal/vacuolar-type H+-ATPase, subunit K (COG0636; EC 7.1.2.2): DACET_RS02350 (WP_013009808.1, 106 aa)
- AtpZ, FoF1-type ATP synthase AtpZ/Atp1/AtpQ subunit, putative Ca2+/Mg2+ transporter (COG5336; EC 7.1.2.2): DACET_RS02335 (WP_013009805.1, 79 aa)
Not found in this genome: AtpI (COG3312), Atp1 (COG5756), AtpR (COG5757)
